Reactions with no subsystem in Saccharomyces cerevisiae S288C (part 10 of 18)
Subsystem of PanModel (Yeast-Species-GEMs, pan), a genome-scale metabolic model of Saccharomyces cerevisiae S288C. It holds 2502 reactions and 2009 genes.

1215. IPC synthase (PI (1-16:1, 2-18:1) ceramide-3 (C24)) (r_3481), EC 2.-.-.-
   ceramide-3 (C24) [Golgi] + 1-phosphatidyl-1D-myo-inositol (1-16:1, 2-18:1) [Golgi membrane] -> inositol-P-ceramide C (C24) [Golgi] + diglyceride (1-16:1, 2-18:1) [Golgi membrane]
   Genes: KEI1 and AUR1

1216. IPC synthase (PI (1-18:0, 2-18:1) ceramide-3 (C24)) (r_3482), EC 2.-.-.-
   ceramide-3 (C24) [Golgi] + 1-phosphatidyl-1D-myo-inositol (1-18:0, 2-18:1) [Golgi membrane] -> inositol-P-ceramide C (C24) [Golgi] + diglyceride (1-18:0, 2-18:1) [Golgi membrane]
   Genes: KEI1 and AUR1

1217. IPC synthase (PI (1-18:1, 2-18:1) ceramide-3 (C24)) (r_3483), EC 2.-.-.-
   ceramide-3 (C24) [Golgi] + 1-phosphatidyl-1D-myo-inositol (1-18:1, 2-18:1) [Golgi membrane] -> inositol-P-ceramide C (C24) [Golgi] + diglyceride (1-18:1, 2-18:1) [Golgi membrane]
   Genes: KEI1 and AUR1

1218. ceramide-3 (C24) [Golgi] SLIME rxn (r_4072)
   ceramide-3 (C24) [Golgi] -> 0.684141 ceramide backbone [Golgi] + 0.284483 C18:0 chain [cytoplasm] + 0.368644 C24:0 chain [cytoplasm]
   Note: NOTES: pseudo-reaction part of the SLIMEr formalism (PR #112); units in mg/gDWh

1219. ceramide transport (r_1679)
   ceramide-1 (C26) [Golgi] <-> ceramide-1 (C26) [endoplasmic reticulum]

1220. ceramide-1 hydroxylase (26C) (r_0262), EC 1.-.-.-
   ceramide-1 (C26) + H+ + NADPH + oxygen -> ceramide-2' (C26) + H2O + NADP(+)  (endoplasmic reticulum)
   Genes: SCS7

1221. ceramide-2' (sphinganine:n-C26:0OH) transport (r_1122)
   ceramide-2' (C26) [endoplasmic reticulum] <-> ceramide-2' (C26) [Golgi]

1222. IPC synthase (PI (1-16:0, 2-16:1) ceramide-2' (C26)) (r_3452), EC 2.-.-.-
   ceramide-2' (C26) [Golgi] + 1-phosphatidyl-1D-myo-inositol (1-16:0, 2-16:1) [Golgi membrane] -> inositol-P-ceramide B' (C26) [Golgi] + diglyceride (1-16:0, 2-16:1) [Golgi membrane]
   Genes: KEI1 and AUR1

1223. inositol-P-ceramide B' (C26) [Golgi] SLIME rxn (r_1450)
   inositol-P-ceramide B' (C26) [Golgi] -> 0.938317 inositol-P-ceramide backbone [Golgi] + 0.284483 C18:0 chain [cytoplasm] + 0.396698 C26:0 chain [cytoplasm]
   Note: NOTES: pseudo-reaction part of the SLIMEr formalism (PR #112); units in mg/gDWh

1224. IPC transport (r_1858)
   inositol-P-ceramide B' (C26) [Golgi] <-> inositol-P-ceramide B' (C26) [endoplasmic reticulum]

1225. IPC synthase (PI (1-16:1, 2-16:1) ceramide-2' (C26)) (r_3453), EC 2.-.-.-
   ceramide-2' (C26) [Golgi] + 1-phosphatidyl-1D-myo-inositol (1-16:1, 2-16:1) [Golgi membrane] -> inositol-P-ceramide B' (C26) [Golgi] + diglyceride (1-16:1, 2-16:1) [Golgi membrane]
   Genes: KEI1 and AUR1

1226. IPC synthase (PI (1-18:0, 2-16:1) ceramide-2' (C26)) (r_3454), EC 2.-.-.-
   ceramide-2' (C26) [Golgi] + 1-phosphatidyl-1D-myo-inositol (1-18:0, 2-16:1) [Golgi membrane] -> inositol-P-ceramide B' (C26) [Golgi] + diglyceride (1-18:0, 2-16:1) [Golgi membrane]
   Genes: KEI1 and AUR1

1227. IPC synthase (PI (1-18:1, 2-16:1) ceramide-2' (C26)) (r_3455), EC 2.-.-.-
   ceramide-2' (C26) [Golgi] + 1-phosphatidyl-1D-myo-inositol (1-18:1, 2-16:1) [Golgi membrane] -> inositol-P-ceramide B' (C26) [Golgi] + diglyceride (1-18:1, 2-16:1) [Golgi membrane]
   Genes: KEI1 and AUR1

1228. IPC synthase (PI (1-16:0, 2-18:1) ceramide-2' (C26)) (r_3456), EC 2.-.-.-
   ceramide-2' (C26) [Golgi] + 1-phosphatidyl-1D-myo-inositol (1-16:0, 2-18:1) [Golgi membrane] -> inositol-P-ceramide B' (C26) [Golgi] + diglyceride (1-16:0, 2-18:1) [Golgi membrane]
   Genes: KEI1 and AUR1

1229. IPC synthase (PI (1-16:1, 2-18:1) ceramide-2' (C26)) (r_3457), EC 2.-.-.-
   ceramide-2' (C26) [Golgi] + 1-phosphatidyl-1D-myo-inositol (1-16:1, 2-18:1) [Golgi membrane] -> inositol-P-ceramide B' (C26) [Golgi] + diglyceride (1-16:1, 2-18:1) [Golgi membrane]
   Genes: KEI1 and AUR1

1230. IPC synthase (PI (1-18:0, 2-18:1) ceramide-2' (C26)) (r_3458), EC 2.-.-.-
   ceramide-2' (C26) [Golgi] + 1-phosphatidyl-1D-myo-inositol (1-18:0, 2-18:1) [Golgi membrane] -> inositol-P-ceramide B' (C26) [Golgi] + diglyceride (1-18:0, 2-18:1) [Golgi membrane]
   Genes: KEI1 and AUR1

1231. IPC synthase (PI (1-18:1, 2-18:1) ceramide-2' (C26)) (r_3459), EC 2.-.-.-
   ceramide-2' (C26) [Golgi] + 1-phosphatidyl-1D-myo-inositol (1-18:1, 2-18:1) [Golgi membrane] -> inositol-P-ceramide B' (C26) [Golgi] + diglyceride (1-18:1, 2-18:1) [Golgi membrane]
   Genes: KEI1 and AUR1

1232. ceramide-2' (C26) [Golgi] SLIME rxn (r_4071)
   ceramide-2' (C26) [Golgi] -> 0.696195 ceramide backbone [Golgi] + 0.284483 C18:0 chain [cytoplasm] + 0.396698 C26:0 chain [cytoplasm]
   Note: NOTES: pseudo-reaction part of the SLIMEr formalism (PR #112); units in mg/gDWh

1233. ceramide transport (r_1680)
   ceramide-2 (C26) [Golgi] <-> ceramide-2 (C26) [endoplasmic reticulum]

1234. ceramide-3 synthase (26C) (r_0268), EC 1.-.-.-
   ceramide-2 (C26) + H+ + NADPH + oxygen -> ceramide-3 (C26) + H2O + NADP(+)  (endoplasmic reticulum)
   Genes: SCS7

1235. ceramide-4 synthase (26C) (r_0270), EC 1.-.-.-
   ceramide-3 (C26) + H+ + NADPH + oxygen -> ceramide-4 (C26) + H2O + NADP(+)  (endoplasmic reticulum)
   Genes: SCS7

1236. ceramide transport (r_1681)
   ceramide-4 (C26) [Golgi] <-> ceramide-4 (C26) [endoplasmic reticulum]

1237. ceramide-3 (Phytosphingosine:n-C26:0OH) transport (r_1124)
   ceramide-3 (C26) [endoplasmic reticulum] <-> ceramide-3 (C26) [Golgi]

1238. IPC synthase (PI (1-16:0, 2-16:1) ceramide-3 (C26)) (r_3484), EC 2.-.-.-
   ceramide-3 (C26) [Golgi] + 1-phosphatidyl-1D-myo-inositol (1-16:0, 2-16:1) [Golgi membrane] -> inositol-P-ceramide C (C26) [Golgi] + diglyceride (1-16:0, 2-16:1) [Golgi membrane]
   Genes: KEI1 and AUR1

1239. inositol-P-ceramide C (C26) [Golgi] SLIME rxn (r_1452)
   inositol-P-ceramide C (C26) [Golgi] -> 0.954317 inositol-P-ceramide backbone [Golgi] + 0.284483 C18:0 chain [cytoplasm] + 0.396698 C26:0 chain [cytoplasm]
   Note: NOTES: pseudo-reaction part of the SLIMEr formalism (PR #112); units in mg/gDWh

1240. IPC transport (r_1859)
   inositol-P-ceramide C (C26) [Golgi] <-> inositol-P-ceramide C (C26) [endoplasmic reticulum]

1241. IPC synthase (PI (1-16:1, 2-16:1) ceramide-3 (C26)) (r_3485), EC 2.-.-.-
   ceramide-3 (C26) [Golgi] + 1-phosphatidyl-1D-myo-inositol (1-16:1, 2-16:1) [Golgi membrane] -> inositol-P-ceramide C (C26) [Golgi] + diglyceride (1-16:1, 2-16:1) [Golgi membrane]
   Genes: KEI1 and AUR1

1242. IPC synthase (PI (1-18:0, 2-16:1) ceramide-3 (C26)) (r_3486), EC 2.-.-.-
   ceramide-3 (C26) [Golgi] + 1-phosphatidyl-1D-myo-inositol (1-18:0, 2-16:1) [Golgi membrane] -> inositol-P-ceramide C (C26) [Golgi] + diglyceride (1-18:0, 2-16:1) [Golgi membrane]
   Genes: KEI1 and AUR1

1243. IPC synthase (PI (1-18:1, 2-16:1) ceramide-3 (C26)) (r_3487), EC 2.-.-.-
   ceramide-3 (C26) [Golgi] + 1-phosphatidyl-1D-myo-inositol (1-18:1, 2-16:1) [Golgi membrane] -> inositol-P-ceramide C (C26) [Golgi] + diglyceride (1-18:1, 2-16:1) [Golgi membrane]
   Genes: KEI1 and AUR1

1244. IPC synthase (PI (1-16:0, 2-18:1) ceramide-3 (C26)) (r_3488), EC 2.-.-.-
   ceramide-3 (C26) [Golgi] + 1-phosphatidyl-1D-myo-inositol (1-16:0, 2-18:1) [Golgi membrane] -> inositol-P-ceramide C (C26) [Golgi] + diglyceride (1-16:0, 2-18:1) [Golgi membrane]
   Genes: KEI1 and AUR1

1245. IPC synthase (PI (1-16:1, 2-18:1) ceramide-3 (C26)) (r_3489), EC 2.-.-.-
   ceramide-3 (C26) [Golgi] + 1-phosphatidyl-1D-myo-inositol (1-16:1, 2-18:1) [Golgi membrane] -> inositol-P-ceramide C (C26) [Golgi] + diglyceride (1-16:1, 2-18:1) [Golgi membrane]
   Genes: KEI1 and AUR1

1246. IPC synthase (PI (1-18:0, 2-18:1) ceramide-3 (C26)) (r_3490), EC 2.-.-.-
   ceramide-3 (C26) [Golgi] + 1-phosphatidyl-1D-myo-inositol (1-18:0, 2-18:1) [Golgi membrane] -> inositol-P-ceramide C (C26) [Golgi] + diglyceride (1-18:0, 2-18:1) [Golgi membrane]
   Genes: KEI1 and AUR1

1247. IPC synthase (PI (1-18:1, 2-18:1) ceramide-3 (C26)) (r_3491), EC 2.-.-.-
   ceramide-3 (C26) [Golgi] + 1-phosphatidyl-1D-myo-inositol (1-18:1, 2-18:1) [Golgi membrane] -> inositol-P-ceramide C (C26) [Golgi] + diglyceride (1-18:1, 2-18:1) [Golgi membrane]
   Genes: KEI1 and AUR1

1248. ceramide-3 (C26) [Golgi] SLIME rxn (r_4073)
   ceramide-3 (C26) [Golgi] -> 0.712194 ceramide backbone [Golgi] + 0.284483 C18:0 chain [cytoplasm] + 0.396698 C26:0 chain [cytoplasm]
   Note: NOTES: pseudo-reaction part of the SLIMEr formalism (PR #112); units in mg/gDWh

1249. choline transport (r_1684)
   choline [cell envelope] <-> choline [cytoplasm]
   Genes: HNM1 or PNS1

1250. Protein PNS1 (pH nine-sensitive protein 1) (r_4332)
   choline [cytoplasm] <-> choline [extracellular]
   Genes: PNS1
   Note: NOTES: added after new annotation (PR #142)

1251. choline transport (r_1125)
   choline [extracellular] + H+ [extracellular] -> choline [cytoplasm] + H+ [cytoplasm]
   Genes: HNM1

1252. choline:oxygen 1-oxidoreductase (r_4963), EC 1.1.3.17
   choline + oxygen -> hydrogen peroxide + betaine aldehyde  (cytoplasm)
   Genes: Candida_versatilis@Seq_715 or Fusarium_graminearum@Seq_1051

1253. betaine aldehyde:oxygen oxidoreductase (r_4962), EC 1.1.3.17
   H2O + oxygen + betaine aldehyde -> H+ + hydrogen peroxide + betaine  (cytoplasm)
   Genes: Candida_versatilis@Seq_715 or Fusarium_graminearum@Seq_1051

1254. choline oxidase (r_5007), EC 4.2.3.43
   choline + H2O + 2 oxygen -> H+ + 2 hydrogen peroxide + betaine  (cytoplasm)
   Genes: Candida_versatilis@Seq_715 or Fusarium_graminearum@Seq_1051

1255. chorismate pyruvate lyase (r_1685)
   chorismate -> 4-hydroxybenzoate + pyruvate  (cytoplasm)

1256. CMP nucleosidase (r_1690)
   CMP + H2O -> cytosine + ribose-5-phosphate  (cytoplasm)

1257. CO2 transport (r_1691)
   CO2 [cytoplasm] <-> CO2 [endoplasmic reticulum]

1258. CO2 transport (r_1694)
   CO2 [nucleus] <-> CO2 [cytoplasm]

1259. CO2 transport (r_1695)
   CO2 [cytoplasm] <-> CO2 [peroxisome]

1260. CO2 transport (r_1696)
   CO2 [cytoplasm] <-> CO2 [mitochondrion]

1261. CO2 transport (r_1697)
   CO2 [cytoplasm] <-> CO2 [extracellular]

1262. coenzyme A transport (r_1698)
   CoA [cytoplasm] <-> CoA [endoplasmic reticulum]

1263. coenzyme A transport (r_1699)
   CoA [cytoplasm] <-> CoA [nucleus]

1264. coenzyme A transport (r_1700)
   CoA [peroxisome] <-> CoA [cytoplasm]

1265. cytidylate kinase (CMP) (r_1703)
   ATP + CMP -> ADP + CDP  (cytoplasm)

1266. CDP transport (r_1675)
   CDP [cytoplasm] <-> CDP [nucleus]

1267. CDP transport, cytoplasm-ER membrane (r_3539)
   CDP [cytoplasm] <-> CDP [endoplasmic reticulum membrane]

1268. D-arabinose transport (r_1707)
   D-arabinose [extracellular] <-> D-arabinose [cytoplasm]
   Genes: HXT5

1269. D-arabinose 1-dehydrogenase (NAD) (r_0320), EC 1.1.1.116
   D-arabinose + NAD -> D-arabinono-1,4-lactone + H+ + NADH  (cytoplasm)
   Genes: ARA2

1270. arabinose reductase (D-arabinose) (r_4491)
   D-arabinose + H+ + NADPH -> NADP(+) + D-arabinitol  (cytoplasm)
   Genes: GRE3 or yHAB160_Kazachstania_kunashirensis@Seq_5180 or yHMPu5000026142_Citeromyces_matritensis@Seq_4894 or yHMPu5000035046_Barnettozyma_populi@Seq_3049
   Note: NOTES: added after the Biolog update (PR #149); D-arabinose_C Source

1271. D-arabinitol:NAT 4-oxidoreductase (r_4492), EC 1.1.1.11
   NAD + D-arabinitol -> D-xylulose + H+ + NADH  (cytoplasm)
   Note: NOTES: added after the Biolog update (PR #149); rhea:17921;D-arabinose_C Source

1272. D-glucosamine 6-phosphate uniport (r_1713)
   alpha-D-glucosamine 6-phosphate [extracellular] <-> alpha-D-glucosamine 6-phosphate [cytoplasm]

1273. glucosamine-6-phosphate deaminase (r_0465)
   alpha-D-glucosamine 6-phosphate + H2O -> ammonium + D-fructose 6-phosphate  (cytoplasm)

1274. D-tagatose 6-phosphate 4-epimerase (r_4394)
   D-tagatofuranose 6-phosphate <-> D-fructose 6-phosphate  (cytoplasm)
   Note: NOTES: added after the Biolog update (PR #149); D-tagatose_C Source

1275. ATP deamination (r_1722)
   ATP + H+ + H2O -> ammonium + ITP  (cytoplasm)

1276. ADP deamination (r_1724)
   ADP + H+ + H2O -> ammonium + IDP  (cytoplasm)

1277. deamino-NAD+ diffusion (r_1726)
   deamido-NAD(+) [cytoplasm] <-> deamido-NAD(+) [nucleus]

1278. deoxyadenosine transport (r_1728)
   2'-deoxyadenosine [extracellular] -> 2'-deoxyadenosine [cytoplasm]

1279. deoxycytidine transport (r_1731)
   deoxycytidine [extracellular] -> deoxycytidine [cytoplasm]

1280. deoxyguanosine transport (r_1732)
   2'-deoxyguanosine [extracellular] -> 2'-deoxyguanosine [cytoplasm]

1281. deoxyinosine transport (r_1733)
   2'-deoxyinosine [extracellular] -> 2'-deoxyinosine [cytoplasm]

1282. deoxyuridine transport (r_1735)
   2'-deoxyuridine [extracellular] -> 2'-deoxyuridine [cytoplasm]
   Genes: FUI1

1283. deoxyuridine kinase (ATP:deoxyuridine) (r_1734)
   2'-deoxyuridine + ATP -> ADP + dUMP + H+  (cytoplasm)

1284. 5'-nucleotidase (dUMP) (r_1618)
   dUMP + H2O -> 2'-deoxyuridine + phosphate  (cytoplasm)
   Genes: Alloascoidea_hylecoeti@Seq_335 or Aspergillus_nidulans@Seq_5734 or Candida_sojae@Seq_2577 or Candida_sojae@Seq_3351 or Candida_tropicalis@Seq_1528 or Candida_tropicalis@Seq_4072 or Cyberlindnera_jadinii@Seq_1872 or Fusarium_graminearum@Seq_4952 or Kuraishia_capsulata@Seq_1117 or Saitoella_complicata@Seq_580 or yHMPu5000034748_Lipomyces_oligophaga@Seq_4095 or yHMPu5000034904_Ogataea_nonfermentans@Seq_2519 or yHMPu5000034932_Kuraishia_ogatae@Seq_5368 or yHMPu5000034952_Citeromyces_siamensis@Seq_1655 or yHMPu5000035688_Cyberlindnera_xylosilytica@Seq_4565

1285. dUMP transport (r_1752)
   dUMP [cytoplasm] <-> dUMP [nucleus]

1286. dephospho-CoA kinase (r_1736)
   3'-dephospho-CoA + ATP -> ADP + CoA + H+  (cytoplasm)

1287. dihydrofolate transport (r_1743)
   dihydrofolic acid [cytoplasm] <-> dihydrofolic acid [mitochondrion]

1288. dihydroneopterin triphosphate pyrophosphatase (r_1744)
   7,8-dihydroneopterin 3'-triphosphate + H2O -> 7,8-dihydroneopterin 3'-phosphate + diphosphate + H+  (cytoplasm)

1289. dihydroneopterin monophosphate dephosphorylase (r_0348), EC 3.6.-.-
   7,8-dihydroneopterin 3'-phosphate + H2O -> 7,8-dihydroneopterin + phosphate  (cytoplasm)
   Genes: GET3

1290. dhnpt transport (r_1738)
   7,8-dihydroneopterin [cytoplasm] <-> 7,8-dihydroneopterin [mitochondrion]

1291. dihydropteroate transport (r_1745)
   7,8-dihydropteroate [cytoplasm] <-> 7,8-dihydropteroate [mitochondrion]

1292. dihydroxyacetone phosphate transport (r_1746)
   dihydroxyacetone phosphate [mitochondrion] <-> dihydroxyacetone phosphate [cytoplasm]

1293. methylglyoxal synthase (r_1936)
   dihydroxyacetone phosphate -> methylglyoxal + phosphate  (cytoplasm)

1294. dihydroxyacetone phosphate transport, cytoplasm-ER membrane (r_3535)
   dihydroxyacetone phosphate [cytoplasm] <-> dihydroxyacetone phosphate [endoplasmic reticulum membrane]

1295. dihydroxyacetone phosphate transport, cytoplasm-lipid particle (r_3582)
   dihydroxyacetone phosphate [cytoplasm] <-> dihydroxyacetone phosphate [lipid particle]

1296. diphosphate transport (r_1747)
   diphosphate [cytoplasm] <-> diphosphate [peroxisome]

1297. dolichol phosphate transport (r_1748)
   dolichyl phosphate [cytoplasm] <-> dolichyl phosphate [endoplasmic reticulum]

1298. Dolichyl-diphosphate phosphohydrolase (r_4250), EC 3.6.1.43
   H2O + Dolichyl diphosphate <-> dolichyl phosphate + phosphate  (endoplasmic reticulum)
   Genes: CAX4
   Note: NOTES: added after new annotation (PR #142)

1299. dolichyl beta-D-glucosyl phosphate:D-Glc-alpha-(1->3)-D-Glc-alpha-(1->3)-D-Man-alpha-(1->2)-D-Man-alpha-(1->2)-D-Man-alpha-(1->3)-[D-Man-alpha-(1->2)-D-Man-alpha-(1->3)-[D-Man-alpha-(1->2)-D-Man-alpha-(1->6)]-D-Man-alpha-(1->6)]-D-Man-beta-(1->4)-D-GlcNAc-beta-(1->4)-D-GlcNAc-diphosphodolichol alpha-1,2-glucosyltransferase (r_4253), EC 2.4.1.256
   Dolichyl beta-D-glucosyl phosphate + G10599 <-> dolichyl phosphate + H+ + G00008  (endoplasmic reticulum)
   Genes: DIE2
   Note: NOTES: added after new annotation (PR #142)

1300. Alpha-1,2-mannosyltransferase ALG9 (EC 2.4.1.259) (EC 2.4.1.261) (Asparagine-linked glycosylation protein 9) (Dol-P-Man:Man(6)GlcNAc(2)-PP-Dol alpha-1,2-mannosyltransferase) (Dol-P-Man:Man(8)GlcNAc(2)-PP-Dol alpha-1,2-mannosyltransferase) (r_4313)
   dolichyl D-mannosyl phosphate + G10595 <-> dolichyl phosphate + H+ + G10596  (endoplasmic reticulum)
   Genes: ALG9
   Note: NOTES: added after new annotation (PR #142)

1301. Alpha-1,2-mannosyltransferase ALG9 (EC 2.4.1.259) (EC 2.4.1.261) (Asparagine-linked glycosylation protein 9) (Dol-P-Man:Man(6)GlcNAc(2)-PP-Dol alpha-1,2-mannosyltransferase) (Dol-P-Man:Man(8)GlcNAc(2)-PP-Dol alpha-1,2-mannosyltransferase) (r_4314)
   dolichyl D-mannosyl phosphate + G10597 <-> dolichyl phosphate + G00007  (endoplasmic reticulum)
   Genes: ALG9
   Note: NOTES: added after new annotation (PR #142)

1302. Dol-P-Man:Man(7)GlcNAc(2)-PP-Dol alpha-1,6-mannosyltransferase (EC 2.4.1.260) (Asparagine-linked glycosylation protein 12) (Dolichyl-P-Man:Man(7)GlcNAc(2)-PP-dolichyl-alpha-1,6-mannosyltransferase) (Extracellular mutant protein 39) (Mannosyltransferase ALG12) (r_4316)
   dolichyl D-mannosyl phosphate + G10596 <-> dolichyl phosphate + G10597  (endoplasmic reticulum)
   Genes: ALG12
   Note: NOTES: added after new annotation (PR #142)

1303. dolichyl beta-D-glucosyl phosphate:D-Man-alpha-(1->2)-D-Man-alpha-(1->2)-D-Man-alpha-(1->3)-[D-Man-alpha-(1->2)-D-Man-alpha-(1->3)-[D-Man-alpha-(1->2)-D-Man-alpha-(1->6)]-D-Man-alpha-(1->6)]-D-Man-beta-(1->4)-D-GlcNAc-beta-(1->4)-D-GlcNAc-diphosphodolichol alpha-1,3-glucosyltransferase (r_4320), EC 2.4.1.267
   Dolichyl beta-D-glucosyl phosphate + G00007 <-> dolichyl phosphate + H+ + G10598  (endoplasmic reticulum)
   Genes: ALG6
   Note: NOTES: added after new annotation (PR #142)

1304. dolichyl beta-D-glucosyl phosphate:D-Glc-alpha-(1->3)-D-Man-alpha-(1->2)-D-Man-alpha-(1->2)-D-Man-alpha-(1->3)-[D-Man-alpha-(1->2)-D-Man-alpha-(1->3)-[D-Man-alpha-(1->2)-D-Man-alpha-(1->6)]-D-Man-alpha-(1->6)]-D-Man-beta-(1->4)-D-GlcNAc-beta-(1->4)-D-GlcNAc-diphosphodolichol alpha-1,3-glucosyltransferase (r_4321), EC 2.4.1.265
   Dolichyl beta-D-glucosyl phosphate + G10598 <-> dolichyl phosphate + H+ + G10599  (endoplasmic reticulum)
   Genes: ALG8
   Note: NOTES: added after new annotation (PR #142)

1305. GPI mannosyltransferase 4 (EC 2.4.1.-) (GPI mannosyltransferase IV) (GPI-MT-IV) (r_4322)
   dolichyl D-mannosyl phosphate + G00149 <-> dolichyl phosphate + H+ + G00140  (endoplasmic reticulum)
   Genes: SMP3
   Note: NOTES: added after new annotation (PR #142)

1306. UDPglucose:dolichyl-phosphate beta-D-glucosyltransferase (r_4328), EC 2.4.1.117
   dolichyl phosphate + UDP-D-glucose <-> UDP + Dolichyl beta-D-glucosyl phosphate  (endoplasmic reticulum)
   Genes: ALG5
   Note: NOTES: added after new annotation (PR #142)

1307. Dolichyl-diphosphooligosaccharide--protein glycosyltransferase subunit STT3 (Oligosaccharyl transferase subunit STT3) (EC 2.4.99.18) (r_4240)
   Protein asparagine + G00008 <-> H+ + Dolichyl diphosphate + G00009  (endoplasmic reticulum)
   Genes: STT3
   Note: NOTES: added after new annotation (PR #142)

1308. Mannosyl-oligosaccharide glucosidase (EC 3.2.1.106) (Processing A-glucosidase I) (Glucosidase I) (r_4241)
   H2O + G00009 <-> G00171 + D-glucose  (endoplasmic reticulum)
   Genes: CWH41
   Note: NOTES: added after new annotation (PR #142)

1309. Glucosidase 2 subunit alpha (EC 3.2.1.84) (Alpha-glucosidase II subunit alpha) (Glucosidase II subunit alpha) (Reversal of TOR2 lethality protein 2) (r_4165)
   H2O + G00171 <-> D-glucose + G00010  (endoplasmic reticulum)
   Genes: ROT2
   Note: NOTES: added after new annotation (PR #142)

1310. Glucosidase 2 subunit alpha (EC 3.2.1.84) (Alpha-glucosidase II subunit alpha) (Glucosidase II subunit alpha) (Reversal of TOR2 lethality protein 2) (r_4166)
   H2O + G00010 <-> D-glucose + G00011  (endoplasmic reticulum)
   Genes: ROT2
   Note: NOTES: added after new annotation (PR #142)

1311. Endoplasmic reticulum mannosyl-oligosaccharide 1,2-alpha-mannosidase (EC 3.2.1.113) (ER alpha-1,2-mannosidase) (Man(9)-alpha-mannosidase) (r_4271), EC 3.2.1.-
   4 H2O + G00011 <-> G00012 + 4 D-mannose  (endoplasmic reticulum)
   Genes: MNS1 or MNL2
   Note: NOTES: added after new annotation (PR #142)

1312. alpha 1,2-mannosyloligosaccharide alpha-D-mannohydrolase (r_4272), EC 3.2.1.113, 3.2.1.-
   H2O + G00011 <-> G10694 + D-mannose  (endoplasmic reticulum)
   Genes: MNS1 or MNL2
   Note: NOTES: added after new annotation (PR #142)

1313. Initiation-specific alpha-1,6-mannosyltransferase (EC 2.4.1.232) (Outer chain elongation protein 1) (r_4242)
   GDP-alpha-D-mannose + G10694 <-> H+ + GDP + G01813  (endoplasmic reticulum)
   Genes: OCH1
   Note: NOTES: added after new annotation (PR #142)

1314. dTTP uniport (r_1750)
   dTTP [extracellular] <-> dTTP [cytoplasm]

1315. dTTP diphosphohydrolase (r_4268), EC 3.6.1.9
   dTTP + H2O -> diphosphate + dTMP + H+  (cytoplasm)
   Genes: HAM1
   Note: NOTES: added after new annotation (PR #142)

1316. 5'-nucleotidase (dTMP) (r_1617)
   dTMP + H2O -> phosphate + thymidine  (cytoplasm)
   Genes: Alloascoidea_hylecoeti@Seq_335 or Aspergillus_nidulans@Seq_5734 or Candida_sojae@Seq_2577 or Candida_sojae@Seq_3351 or Candida_tropicalis@Seq_1528 or Candida_tropicalis@Seq_4072 or Cyberlindnera_jadinii@Seq_1872 or Fusarium_graminearum@Seq_4952 or Kuraishia_capsulata@Seq_1117 or Saitoella_complicata@Seq_580 or yHMPu5000034748_Lipomyces_oligophaga@Seq_4095 or yHMPu5000034904_Ogataea_nonfermentans@Seq_2519 or yHMPu5000034932_Kuraishia_ogatae@Seq_5368 or yHMPu5000034952_Citeromyces_siamensis@Seq_1655 or yHMPu5000035688_Cyberlindnera_xylosilytica@Seq_4565

1317. thymidine kinase (ATP:thymidine) (r_2074)
   ATP + thymidine -> ADP + dTMP + H+  (cytoplasm)

1318. thymidine transport (r_2075)
   thymidine [extracellular] <-> thymidine [cytoplasm]

1319. dUDP diffusion (r_1751)
   dUDP [cytoplasm] <-> dUDP [nucleus]

1320. farnesyl diphosphate transport (r_1766)
   farnesyl diphosphate [cytoplasm] <-> farnesyl diphosphate [mitochondrion]

1321. myristate (n-C14:0) transport (r_1777)
   myristate [extracellular] <-> myristate [cytoplasm]

1322. fatty acid transport (r_1772)
   myristate [cytoplasm] <-> myristate [peroxisome]
   Genes: PXA2 and PXA1

1323. myristate transport, cytoplasm-ER membrane (r_3509)
   myristate [cytoplasm] <-> myristate [endoplasmic reticulum membrane]

1324. myristate transport, ER membrane-lipid particle (r_3682)
   myristate [endoplasmic reticulum membrane] <-> myristate [lipid particle]

1325. FMN adenylyltransferase (r_1790)
   ATP + FMN + H+ -> diphosphate + FAD  (mitochondrion)
   Genes: FAD1

1326. formate transport (r_1794)
   formate [mitochondrion] -> formate [cytoplasm]

1327. fructose-1-phosphate kinase (r_1797)
   ATP + D-fructose 1-phosphate -> ADP + D-fructose 1,6-bisphosphate + H+  (cytoplasm)

1328. GDP transport (r_1801)
   GDP [Golgi] <-> GDP [cytoplasm]

1329. GDP transport (r_1802)
   GDP [cytoplasm] <-> GDP [nucleus]

1330. glycerol-3-phosphate shuttle (r_1809)
   glycerol 3-phosphate [cytoplasm] <-> glycerol 3-phosphate [mitochondrion]

1331. glycerol 3-phosphate transport, mitochondrion-mitochondrial membrane (r_3958)
   glycerol 3-phosphate [mitochondrion] <-> glycerol 3-phosphate [mitochondrial membrane]

1332. guanosine transport (r_1823)
   guanosine [extracellular] -> guanosine [cytoplasm]

1333. H+ diffusion (r_1824)
   H+ [extracellular] -> H+ [cytoplasm]

1334. H+ diffusion (r_1825)
   H+ [cytoplasm] <-> H+ [endoplasmic reticulum]

1335. H+ diffusion (r_1826)
   H+ [cytoplasm] <-> H+ [Golgi]

1336. H+ diffusion (r_1827)
   H+ [cytoplasm] <-> H+ [lipid particle]

1337. H+ diffusion (r_1829)
   H+ [cytoplasm] <-> H+ [nucleus]

1338. H+ diffusion (r_1830)
   H+ [cytoplasm] <-> H+ [peroxisome]

1339. H+ diffusion (r_1831)
   H+ [cytoplasm] <-> H+ [vacuole]

1340. hexadecanoate (n-C16:0) transport (r_1835)
   palmitate [extracellular] <-> palmitate [cytoplasm]

1341. palmitate [cytoplasm] SLIME rxn (r_3975)
   palmitate -> 0.255421 fatty acid backbone + 0.256429 C16:0 chain  (cytoplasm)
   Note: NOTES: pseudo-reaction part of the SLIMEr formalism (PR #112); units in mg/gDWh

1342. fatty acid transport (r_1774)
   palmitate [cytoplasm] <-> palmitate [peroxisome]
   Genes: PXA2 and PXA1

1343. palmitate transport, cytoplasm-ER membrane (r_3510)
   palmitate [cytoplasm] <-> palmitate [endoplasmic reticulum membrane]

1344. hexadecanoate (n-C16:0) transport, cytoplasm-lipid particle (r_3571)
   palmitate [cytoplasm] <-> palmitate [lipid particle]

1345. palmitate transport, cell envelope-cytoplasm (r_3608)
   palmitate [cell envelope] <-> palmitate [cytoplasm]

1346. palmitate transport, mitochondrial membrane-cytoplasm (r_3678)
   palmitate [mitochondrial membrane] <-> palmitate [cytoplasm]

1347. hexadecenoate (n-C16:1) transport (r_1836)
   palmitoleate [extracellular] <-> palmitoleate [cytoplasm]

1348. palmitoleate [cytoplasm] SLIME rxn (r_3976)
   palmitoleate -> 0.253405 fatty acid backbone + 0.254413 C16:1 chain  (cytoplasm)
   Note: NOTES: pseudo-reaction part of the SLIMEr formalism (PR #112); units in mg/gDWh

1349. fatty acid transport (r_1775)
   palmitoleate [cytoplasm] <-> palmitoleate [peroxisome]

1350. palmitoleate transport, cytoplasm-ER membrane (r_3511)
   palmitoleate [cytoplasm] <-> palmitoleate [endoplasmic reticulum membrane]

1351. hexadecenoate (n-C16:1) transport, cytoplasm-lipid particle (r_3572)
   palmitoleate [cytoplasm] <-> palmitoleate [lipid particle]

1352. palmitoleate transport, cell envelope-cytoplasm (r_3609)
   palmitoleate [cell envelope] <-> palmitoleate [cytoplasm]

1353. hydrogen peroxide transport (r_1839)
   hydrogen peroxide [cytoplasm] <-> hydrogen peroxide [nucleus]

1354. hydroxymethylglutaryl-CoA transport (r_1840)
   3-hydroxy-3-methylglutaryl-CoA [cytoplasm] <-> 3-hydroxy-3-methylglutaryl-CoA [mitochondrion]

1355. hypoxanthine transport (r_1842)
   hypoxanthine [extracellular] <-> hypoxanthine [cytoplasm]

1356. hypoxanthine:D+ oxidoreductase (r_4687), EC 1.17.1.4
   H2O + hypoxanthine + NAD -> 9H-xanthine + H+ + NADH  (cytoplasm)
   Genes: Arthrobotrys_oligospora@Seq_1139 or Botrytis_cinerea@Seq_2553 or Sclerotinia_sclerotiorum@Seq_9717 or yHMPu5000034655_Botryozyma_nematodophila@Seq_8742 or yHMPu5000034673_Blastobotrys_nivea@Seq_1098 or yHMPu5000034890_Ogataea_ramenticola@Seq_5356 or yHMPu5000034918_Nakazawaea_holstii@Seq_5765 or yHMPu5000034952_Citeromyces_siamensis@Seq_1584

1357. xanthine phosphoribosyltransferase (r_1091), EC 2.4.2.-
   9H-xanthine + PRPP -> diphosphate + xanthosine-5-phosphate  (cytoplasm)
   Genes: XPT1

1358. 5'-nucleotidase (XMP) (r_1620)
   H2O + xanthosine-5-phosphate -> phosphate + xanthosine  (cytoplasm)
   Genes: Alloascoidea_hylecoeti@Seq_335 or Aspergillus_nidulans@Seq_5734 or Candida_sojae@Seq_2577 or Candida_sojae@Seq_3351 or Candida_tropicalis@Seq_1528 or Candida_tropicalis@Seq_4072 or Cyberlindnera_jadinii@Seq_1872 or Fusarium_graminearum@Seq_4952 or Kuraishia_capsulata@Seq_1117 or Saitoella_complicata@Seq_580 or yHMPu5000034748_Lipomyces_oligophaga@Seq_4095 or yHMPu5000034904_Ogataea_nonfermentans@Seq_2519 or yHMPu5000034932_Kuraishia_ogatae@Seq_5368 or yHMPu5000034952_Citeromyces_siamensis@Seq_1655 or yHMPu5000035688_Cyberlindnera_xylosilytica@Seq_4565

1359. xanthine transport (r_2101)
   9H-xanthine [extracellular] <-> 9H-xanthine [cytoplasm]

1360. xanthine:D+ oxidoreductase (r_4688), EC 1.17.1.4
   9H-xanthine + H2O + NAD <-> H+ + NADH + urate  (cytoplasm)
   Genes: Arthrobotrys_oligospora@Seq_1139 or Botrytis_cinerea@Seq_2553 or Sclerotinia_sclerotiorum@Seq_9717 or yHMPu5000034655_Botryozyma_nematodophila@Seq_8742 or yHMPu5000034673_Blastobotrys_nivea@Seq_1098 or yHMPu5000034890_Ogataea_ramenticola@Seq_5356 or yHMPu5000034918_Nakazawaea_holstii@Seq_5765 or yHMPu5000034952_Citeromyces_siamensis@Seq_1584

1361. urate:oxygen oxidoreductase (r_4657), EC 1.7.3.3
   H2O + oxygen + urate -> hydrogen peroxide + 5-hydroxyisourate  (cytoplasm)
   Genes: Metschnikowia_arizonensis@Seq_1293 or Metschnikowia_continentalis@Seq_2491 or yHMPu5000034865_Zygosaccharomyces_kombuchaensis@Seq_1250 or yHMPu5000034865_Zygosaccharomyces_kombuchaensis@Seq_693 or yHMPu5000034952_Citeromyces_siamensis@Seq_10997

1362. 5-hydroxyisourate amidohydrolase (r_4817), EC 3.5.2.17
   H2O + 5-hydroxyisourate -> H+ + 5-hydroxy-2-oxo-4-ureido-2,5-dihydro-1H-imidazole-5-carboxylate  (cytoplasm)
   Genes: Metschnikowia_similis@Seq_1499

1363. Xanthine:oxygen oxidoreductase (r_4689), EC 1.17.3.2
   9H-xanthine + H2O + oxygen -> hydrogen peroxide + urate  (cytoplasm)
   Genes: Arthrobotrys_oligospora@Seq_1139 or Botrytis_cinerea@Seq_2553 or Sclerotinia_sclerotiorum@Seq_9717 or yHMPu5000034655_Botryozyma_nematodophila@Seq_8742 or yHMPu5000034673_Blastobotrys_nivea@Seq_1098 or yHMPu5000034890_Ogataea_ramenticola@Seq_5356 or yHMPu5000034918_Nakazawaea_holstii@Seq_5765 or yHMPu5000034952_Citeromyces_siamensis@Seq_1584

1364. Hypoxanthine:oxygen oxidoreductase (r_5097), EC 4.2.1.107
   H2O + hypoxanthine + oxygen -> 9H-xanthine + hydrogen peroxide  (cytoplasm)
   Genes: Arthrobotrys_oligospora@Seq_1139 or Botrytis_cinerea@Seq_2553 or Sclerotinia_sclerotiorum@Seq_9717 or yHMPu5000034655_Botryozyma_nematodophila@Seq_8742 or yHMPu5000034673_Blastobotrys_nivea@Seq_1098 or yHMPu5000034890_Ogataea_ramenticola@Seq_5356 or yHMPu5000034918_Nakazawaea_holstii@Seq_5765 or yHMPu5000034952_Citeromyces_siamensis@Seq_1584

1365. inosine transport (r_1848)
   inosine [extracellular] -> inosine [cytoplasm]

1366. insosine kinase (r_1850)
   ATP + inosine -> ADP + H+ + IMP  (cytoplasm)

1367. L-1-pyrroline-3-hydroxy-5-carboxylate spontaneous conversion to L-4-hydroxyglutamate semialdehyde (r_1871)
   1-pyrroline-3-hydroxy-5-carboxylic acid + H+ + H2O -> L-4-hydroxyglutamic semialdehyde  (mitochondrion)

1368. L-arabinitol transport (r_1876)
   L-arabinitol [extracellular] <-> L-arabinitol [cytoplasm]

1369. L-arabinitol:NAD+ 4-oxidoreductase (L-xylulose-forming) (r_4489), EC 1.1.1.12
   L-arabinitol + NAD -> H+ + NADH + L-xylulose  (cytoplasm)
   Genes: Millerozyma_acaciae@Seq_1901 or SOR1 or MEF1 or FET3
   Note: NOTES: added after Gapfilling;

1370. L-carnitine transport (r_1882)
   (R)-carnitine [mitochondrion] -> (R)-carnitine [cytoplasm]
   Genes: CRC1

1371. L-erythro-4-hydroxyglutamate transport (r_1884)
   erythro-4-hydroxy-L-glutamic acid [cytoplasm] <-> erythro-4-hydroxy-L-glutamic acid [mitochondrion]

1372. L-erythro-4-hydroxyglutamate transport (r_1885)
   erythro-4-hydroxy-L-glutamic acid [cytoplasm] <-> erythro-4-hydroxy-L-glutamic acid [peroxisome]

1373. L-glutamate 5-semialdehyde dehydratase (r_1887)
   L-glutamic 5-semialdehyde <-> 1-pyrroline-5-carboxylate + H+ + H2O  (cytoplasm)

1374. L-homoserine transport (r_1895)
   L-homoserine [extracellular] <-> L-homoserine [cytoplasm]

1375. L-isoleucine transport (r_1898)
   L-isoleucine [mitochondrion] -> L-isoleucine [cytoplasm]

1376. L-sorbitol transport (r_1908)
   L-glucitol [extracellular] <-> L-glucitol [cytoplasm]
   Genes: HXT5

1377. L-sorbose transport (r_1910)
   L-sorbose [extracellular] <-> L-sorbose [cytoplasm]
   Genes: HXT5

1378. D-Iditol:NAD+ 2-oxidoreductase (r_4221), EC 1.1.1.14
   NAD + L-iditol <-> H+ + L-sorbose + NADH  (cytoplasm)
   Genes: SOR1
   Note: NOTES: added after new annotation (PR #142)

1379. mannan transport (r_1932)
   mannan [cytoplasm] <-> mannan [endoplasmic reticulum]

1380. NADPH transport (r_1964)
   NADPH [cytoplasm] <-> NADPH [endoplasmic reticulum]

1381. NH3 transport (r_1965)
   ammonium [cytoplasm] <-> ammonium [mitochondrion]

1382. NMN transport (r_1972)
   NMN [extracellular] -> NMN [cytoplasm]

1383. NMN transport (r_1970)
   NMN [cytoplasm] <-> NMN [nucleus]

1384. NMN transport (r_1971)
   NMN [cytoplasm] <-> NMN [peroxisome]

1385. nicotinamide-D-ribonucleotide amidohydrolase (r_4791), EC 3.5.1.42
   H2O + NMN -> ammonium + nicotinic acid D-ribonucleotide  (cytoplasm)
   Genes: Saitoella_complicata@Seq_6439

1386. O2 transport (r_1977)
   oxygen [cytoplasm] <-> oxygen [endoplasmic reticulum]

1387. O2 transport (r_1978)
   oxygen [cytoplasm] <-> oxygen [mitochondrion]

1388. O2 transport (r_1979)
   oxygen [extracellular] <-> oxygen [cytoplasm]

1389. O2 transport (r_1980)
   oxygen [cytoplasm] <-> oxygen [peroxisome]

1390. octadecanoate (n-C18:0) transport (r_1981)
   stearate [extracellular] <-> stearate [cytoplasm]

1391. octadecanoate (n-C18:0) transport (r_1236)
   stearate [cytoplasm] <-> stearate [peroxisome]
   Genes: PXA2 and PXA1

1392. stearate [cytoplasm] SLIME rxn (r_3977)
   stearate -> 0.283475 fatty acid backbone + 0.284483 C18:0 chain  (cytoplasm)
   Note: NOTES: pseudo-reaction part of the SLIMEr formalism (PR #112); units in mg/gDWh

1393. stearate transport, cytoplasm-ER membrane (r_3512)
   stearate [cytoplasm] <-> stearate [endoplasmic reticulum membrane]

1394. octadecanoate (n-C18:0) transport, cytoplasm-lipid particle (r_3573)
   stearate [cytoplasm] <-> stearate [lipid particle]

1395. stearate transport, cell envelope-cytoplasm (r_3610)
   stearate [cell envelope] <-> stearate [cytoplasm]

1396. stearate transport, mitochondrial membrane-cytoplasm (r_3679)
   stearate [mitochondrial membrane] <-> stearate [cytoplasm]

1397. oxidized glutathione uniport (r_1990)
   glutathione disulfide [extracellular] -> glutathione disulfide [cytoplasm]
   Genes: OPT1

1398. palmitoyl-CoA transport (r_1995)
   palmitoyl-CoA [cytoplasm] <-> palmitoyl-CoA [endoplasmic reticulum]

1399. PAP uniport (r_1998)
   adenosine 3',5'-bismonophosphate [extracellular] <-> adenosine 3',5'-bismonophosphate [cytoplasm]

1400. 3'-Phosphoadenylylsulfate:estrone 3-sulfotransferase (r_4914), EC 2.8.2.15, 2.8.2.4
   3'-phospho-5'-adenylyl sulfate + estrone <-> adenosine 3',5'-bismonophosphate + H+ + estrone 3-sulfate  (cytoplasm)
   Genes: Fusarium_graminearum@Seq_7121

1401. Estrone 3-sulfate sulfohydrolase (r_4681), EC 3.1.6.1, 3.1.6.2
   H2O + estrone 3-sulfate -> H+ + sulphate + estrone  (cytoplasm)
   Genes: Geotrichum_candidum@Seq_6471 or Kluyveromyces_lactis@Seq_2294 or yHMPu5000034673_Blastobotrys_nivea@Seq_3696 or yHMPu5000034952_Citeromyces_siamensis@Seq_3458 or yHMPu5000035011_Candida_pyralidae@Seq_4813 or Ogataea_methanolica@Seq_1380 or Ogataea_methanolica@Seq_3149 or yHMPu5000026142_Citeromyces_matritensis@Seq_5573 or yHMPu5000026142_Citeromyces_matritensis@Seq_6079 or yHMPu5000034604_Sporopachydermia_lactativora@Seq_3915 or yHMPu5000035041_Ambrosiozyma_pseudovanderkliftii@Seq_4312 or yHMPu5000035633_Candida_hispaniensis@Seq_4146 or yHMPu5000035688_Cyberlindnera_xylosilytica@Seq_6481

1402. R02354 (r_5058), EC 1.6.5.2
   H+ + NADH + oxygen + estrone -> H2O + NAD + 2-hydroxyestrone  (cytoplasm)
   Genes: Stagonospora_nodorum@Seq_11395 or Sporopachydermia_quercuum@Seq_5820 or Fusarium_graminearum@Seq_3680 or yHMPu5000034742_Lipomyces_suomiensis@Seq_5736 or Stagonospora_nodorum@Seq_1625 or Aspergillus_nidulans@Seq_3801 or Stagonospora_nodorum@Seq_7114 or Stagonospora_nodorum@Seq_1491 or Neurospora_crassa@Seq_6565 or Neurospora_crassa@Seq_1100

1403. R02355 (r_5059), EC 1.14.14.1
   H+ + NADPH + oxygen + estrone -> H2O + NADP(+) + 2-hydroxyestrone  (cytoplasm)
   Genes: Stagonospora_nodorum@Seq_11395 or Sporopachydermia_quercuum@Seq_5820 or Fusarium_graminearum@Seq_3680 or yHMPu5000034742_Lipomyces_suomiensis@Seq_5736 or Stagonospora_nodorum@Seq_1625 or Aspergillus_nidulans@Seq_3801 or Stagonospora_nodorum@Seq_7114 or Stagonospora_nodorum@Seq_1491 or Neurospora_crassa@Seq_6565 or Neurospora_crassa@Seq_1100

1404. phosphate transport (r_2008)
   phosphate [cytoplasm] <-> phosphate [vacuole]
   Genes: PHO87

1405. protoporphyrinogen IX transport (r_2022)
   protoporphyrinogen [cytoplasm] <-> protoporphyrinogen [mitochondrion]

1406. PRPP transport (r_2023)
   PRPP [cytoplasm] <-> PRPP [mitochondrion]

1407. pyrimidine phosphatase (r_2030)
   5-amino-6-(5-phosphoribitylamino)uracil + H2O -> 5-amino-6-(D-ribitylamino)uracil + phosphate  (cytoplasm)
   Genes: yHMPu5000034646_Wickerhamiella_cacticola@Seq_5348

1408. pyrophosphate transport (r_2032)
   diphosphate [cytoplasm] <-> diphosphate [mitochondrion]

1409. riboflavin transport (r_2040)
   riboflavin [extracellular] -> riboflavin [cytoplasm]
   Genes: MCH5

1410. ribose transporter (r_2041)
   D-ribose [extracellular] -> D-ribose [cytoplasm]
   Genes: HXT5

1411. squalene transport (r_2053)
   squalene [cytoplasm] <-> squalene [endoplasmic reticulum]

1412. squalene-2,3-epoxide transport (r_2054)
   (S)-2,3-epoxysqualene [endoplasmic reticulum] <-> (S)-2,3-epoxysqualene [cytoplasm]

1413. thiamin phosphatase (r_2064)
   H2O + TMP -> phosphate + thiamine  (cytoplasm)
   Genes: DIA3